A KEGG organism pathway
Organism: Sulfurospirillum multivorans (Prokaryotes > Bacteria > Campylobacterota > Sulfurospirillum)
Genes are placed on KEGG's reference pathway by orthology. The organism may not use every step.

## Interactions and regulation (reference wiring, genes placed by orthology)
- Key: -> activation, -| inhibition, => induced expression, =| repressed expression, --- binding, -+- dissociation, ..> indirect effect, -/- lost interaction, ... state change.
- cheA -> SMUL_2460 [cheY] group (SMUL_2460 [cheY], SMUL_2725 [cheY], SMUL_2738 [cheY], SMUL_2947 [cheY]); cheB/SMUL_1052 [cheB]/SMUL_3045 [cheBR]; cheV (phosphorylation)
- cheB/SMUL_1052 [cheB]/SMUL_3045 [cheBR] -> SMUL_0097 [mcp] group (SMUL_0097 [mcp], SMUL_0162 [mcp], SMUL_0302 [mcp], SMUL_0808 [mcp], SMUL_0810 [mcp], SMUL_0831 [mcp], SMUL_0960 [mcp], SMUL_0977 [mcp], SMUL_1026 [mcp], SMUL_1275 [mcp], SMUL_1351 [mcp], SMUL_1519 [mcp], SMUL_1608 [mcp], SMUL_1663 [mcp], SMUL_2048 [mcp], SMUL_2050 [mcp], SMUL_2165 [mcp], SMUL_2175 [mcp], SMUL_2176 [mcp], SMUL_2511 [mcp], SMUL_2588 [mcp], SMUL_2592 [mcp], SMUL_2594 [mcp], SMUL_2667 [mcp], SMUL_2736 [mcp], SMUL_2844 [mcp], SMUL_2979 [mcp], SMUL_3049 [mcp], SMUL_3149 [mcp]) (demethylation, inhibition)
- SMUL_0097 [mcp] group -> the complex of cheW1/cheW2 + cheA
- SMUL_2460 [cheY] group ..> the complex of fliN/SMUL_0383 [fliN] + fliM + fliG
- SMUL_2460 [cheY] group -+- cheC
- cheC --- cheD
- cheD -> SMUL_0097 [mcp] group
- the complex of fliN/SMUL_0383 [fliN] + fliM + fliG ..> the complex of motA + motB/SMUL_1252 [motB]
- cheR/SMUL_1051 [cheR]/SMUL_3045 [cheBR] -> SMUL_0097 [mcp] group (methylation, inhibition)
- fliN/SMUL_0383 [fliN] -| SMUL_2460 [cheY] group (dephosphorylation)

## Genes
- SMUL_1051: chemotaxis protein methyltransferase CheR [K00575; EC 2.1.1.80]
- cheR (SMUL_2733): chemotaxis protein methyltransferase CheR [K00575; EC 2.1.1.80]
- fliG (SMUL_0297): flagellar motor switch protein FliG [K02410]
- fliM (SMUL_0382): flagellar motor switch protein FliM [K02416]
- SMUL_0383: putative flagellar motor switch phosphatase FliY [K02417]
- fliN (SMUL_0712): flagellar motor switch protein FliN [K02417]
- motA (SMUL_1357): flagellar motor rotation protein MotA [K02556]
- SMUL_1252: putative outer membrane protein [K02557]
- motB (SMUL_1356): flagellar motor rotation protein MotB [K02557]
- SMUL_0097: methyl-accepting chemotaxis protein [K03406]
- SMUL_0162: methyl-accepting chemotaxis protein [K03406]
- SMUL_0302: methyl-accepting chemotaxis protein [K03406]
- SMUL_0808: putative methyl-accepting chemotaxis protein [K03406]
- SMUL_0810: putative methyl-accepting chemotaxis protein [K03406]
- SMUL_0831: methyl-accepting chemotaxis protein [K03406]
- SMUL_0960: putative methyl-accepting chemotaxis protein [K03406]
- SMUL_0977: methyl-accepting chemotaxis protein [K03406]
- SMUL_1026: methyl-accepting chemotaxis protein [K03406]
- SMUL_1275: methyl-accepting chemotaxis sensory transducer [K03406]
- SMUL_1351: methyl-accepting chemotaxis protein [K03406]
- SMUL_1519: methyl-accepting chemotaxis protein [K03406]
- SMUL_1608: methyl-accepting chemotaxis protein [K03406]
- SMUL_1663: methyl-accepting chemotaxis protein [K03406]
- SMUL_2048: putative membrane protein [K03406]
- SMUL_2050: methyl-accepting chemotaxis protein [K03406]
- SMUL_2165: methyl-accepting chemotaxis protein [K03406]
- SMUL_2175: methyl-accepting chemotaxis protein [K03406]
- SMUL_2176: methyl-accepting chemotaxis protein [K03406]
- SMUL_2511: methyl-accepting chemotaxis protein [K03406]
- SMUL_2588: methyl-accepting chemotaxis protein [K03406]
- SMUL_2592: methyl-accepting chemotaxis protein [K03406]
- SMUL_2594: methyl-accepting chemotaxis protein [K03406]
- SMUL_2667: methyl-accepting chemotaxis sensory transducer [K03406]
- SMUL_2736: signal transduction histidine-protein kinase [K03406]
- SMUL_2844: methyl-accepting chemotaxis protein [K03406]
- SMUL_2979: methyl-accepting chemotaxis protein [K03406]
- SMUL_3049: methyl-accepting chemotaxis protein [K03406]
- SMUL_3149: methyl-accepting chemotaxis protein [K03406]
- cheA (SMUL_0281): signal transduction histidine kinase CheA [K03407; EC 2.7.13.3]
- cheW1 (SMUL_0282): chemotaxis protein CheW [K03408]
- cheW2 (SMUL_2737): chemotaxis protein CheW [K03408]
- cheC (SMUL_2726): CheY-P phosphatase CheC [K03410]
- cheD (SMUL_2731): chemoreceptor glutamine deamidase CheD [K03411; EC 3.5.1.44]
- SMUL_1052: CheB-type methylesterase [K03412; EC 3.1.1.61, 3.5.1.44]
- cheB (SMUL_2730): chemotaxis response regulator protein-glutamate methylesterase CheB [K03412; EC 3.1.1.61, 3.5.1.44]
- SMUL_2460: chemotaxis regulator CheY [K03413]
- SMUL_2725: response regulator CcdB [K03413]
- SMUL_2738: chemotaxis protein, CheY-like [K03413]
- SMUL_2947: chemotaxis regulator [K03413]
- cheV (SMUL_0280): chemotaxis protein CheV [K03415]
- SMUL_3045: chemotaxis protein methyltransferase [K13924; EC 2.1.1.80, 3.1.1.61]

The pathway described above: Bacterial chemotaxis - Sulfurospirillum multivorans
KEGG pathway smul02030
Class: Cellular Processes > Cell motility

Chemotaxis is the process by which cells sense chemical gradients in their environment and then move towards more favorable conditions. In chemotaxis, events at the receptors control autophosphorylation of the CheA histidine kinase, and the phosphohistidine is the substrate for the response regulator CheY, which catalyzes the transfer of the phosphoryl group to a conserved aspartate. The resulting CheY-P can interact with the switch mechanism in the motor. This interaction causes a change in behavior, such as in direction or speed of rotation of flagella.
